Glycerophospholipid metabolism in Dietzia timorensis ID05 A0528
Subsystem of EMBL GEMs Dietzia timorensis ID05 A0528, a genome-scale metabolic model of Dietzia timorensis ID05 A0528. It holds 104 reactions and 18 genes.
The model file names no subsystems; reactions are grouped by the subsystem or pathway that their identifiers have in BiGG, VMH, KEGG or MetaCyc, so a group may be only a fragment of its pathway.

1. 2-acyl-glycerophospho-ethanolamine acyltransferase (n-C14:0) (2AGPEAT140)
   2-Acyl-sn-glycero-3-phosphoethanolamine (n-C14:0) + ATP + Tetradecanoate (n-C14:0) => AMP + Phosphatidylethanolamine (ditetradecanoyl, n-C14:0) + Diphosphate  (cytosol)
   Genes: WP_075844887.1

2. 2-acyl-glycerophospho-ethanolamine acyltransferase (n-C14:1) (2AGPEAT141)
   2-Acyl-sn-glycero-3-phosphoethanolamine (n-C14:1) + ATP + Tetradecenoate (n-C14:1) => AMP + Phosphatidylethanolamine (ditetradec-7-enoyl, n-C14:1) + Diphosphate  (cytosol)
   Genes: WP_075844887.1

3. 2-acyl-glycerophospho-glycerol acyltransferase (n-C14:0) (2AGPGAT140)
   2-Acyl-sn-glycero-3-phosphoglycerol (n-C14:0) + ATP + Tetradecanoate (n-C14:0) => AMP + Phosphatidylglycerol (ditetradecanoyl, n-C14:0) + Diphosphate  (cytosol)
   Genes: WP_075844887.1

4. Acyl-(acyl carrier protein):phosphate acyltransferase (C12:0) (ACPPAT120)
   Dodecanoyl-ACP (n-C12:0ACP) + H+ + Phosphate => Acyl carrier protein + Dodecanoly-phosphate (n-C12:0)  (cytosol)

5. Acylphosphatase (C12:0) (APH120)
   Dodecanoly-phosphate (n-C12:0) + H2O => Dodecanoate (n-C12:0) + 2 H+ + Phosphate  (cytosol)
   Genes: WP_067472468.1

6. 2-acyl-glycerophospho-ethanolamine acyltransferase (n-C12:0) (2AGPEAT120)
   2-Acyl-sn-glycero-3-phosphoethanolamine (n-C12:0) + ATP + Dodecanoate (n-C12:0) => AMP + Phosphatidylethanolamine (didodecanoyl, n-C12:0) + Diphosphate  (cytosol)
   Genes: WP_075844887.1

7. Acyl-(acyl carrier protein):phosphate acyltransferase (C16:1) (ACPPAT161)
   H+ + Cis-hexadec-9-enoyl-[acyl-carrier protein] (n-C16:1) + Phosphate => Acyl carrier protein + Hexadecanoyl-phosphate (n-C16:1)  (cytosol)

8. Acylphosphatase (C16:1) (APH161)
   H2O + Hexadecanoyl-phosphate (n-C16:1) => 2 H+ + Hexadecenoate (n-C16:1) + Phosphate  (cytosol)
   Genes: WP_067472468.1

9. 2-acyl-glycerophospho-ethanolamine acyltransferase (n-C16:1) (2AGPEAT161)
   2-Acyl-sn-glycero-3-phosphoethanolamine (n-C16:1) + ATP + Hexadecenoate (n-C16:1) => AMP + Phosphatidylethanolamine (dihexadec-9enoyl, n-C16:1) + Diphosphate  (cytosol)
   Genes: WP_075844887.1

10. Acyl-(acyl carrier protein):phosphate acyltransferase (C18:1) (ACPPAT181)
   H+ + Cis-octadec-11-enoyl-[acyl-carrier protein] (n-C18:1) + Phosphate => Acyl carrier protein + Octadecanoyl-phosphate (n-C18:1)  (cytosol)

11. Acylphosphatase (C18:1) (APH181)
   H2O + Octadecanoyl-phosphate (n-C18:1) => 2 H+ + Octadecenoate (n-C18:1) + Phosphate  (cytosol)
   Genes: WP_067472468.1

12. 2-acyl-glycerophospho-ethanolamine acyltransferase (n-C18:1) (2AGPEAT181)
   2-Acyl-sn-glycero-3-phosphoethanolamine (n-C18:1) + ATP + Octadecenoate (n-C18:1) => AMP + Phosphatidylethanolamine (dioctadec-11-enoyl, n-C18:1) + Diphosphate  (cytosol)
   Genes: WP_075844887.1

13. Aldose reductase (acetol) (ALR4x)
   Acetol + H+ + NADH => (R)-Propane-1,2-diol + NAD+  (cytosol)

14. Diacylglycerol kinase (n-C12:0) (DAGK120)
   1,2-Diacyl-sn-glycerol (didodecanoyl, n-C12:0) + ATP => ADP + H+ + 1,2-didodecanoyl-sn-glycerol 3-phosphate  (cytosol)
   Genes: WP_067477791.1

15. CDP-diacylglycerol synthetase (n-C12:0) (DASYN120), EC 2.7.7.41
   CTP + H+ + 1,2-didodecanoyl-sn-glycerol 3-phosphate => CDP-1,2-didodecanoylglycerol + Diphosphate  (cytosol)
   Genes: WP_067478463.1

16. Phosphatidylglycerol synthase (n-C12:0) (PGSA120), EC 2.7.8.5
   CDP-1,2-didodecanoylglycerol + Glycerol 3-phosphate => CMP + H+ + Phosphatidylglycerophosphate (didodecanoyl, n-C12:0)  (cytosol)

17. Phosphatidylglycerol phosphate phosphatase (n-C14:0) (PGPP120), EC 3.1.3.27
   H2O + Phosphatidylglycerophosphate (didodecanoyl, n-C12:0) => Phosphatidylglycerol (didodecanoyl, n-C12:0) + Phosphate  (cytosol)

18. Diacylglycerol kinase (n-C14:0) (DAGK140)
   1,2-Diacyl-sn-glycerol (ditetradecanoyl, n-C14:0) + ATP => ADP + H+ + 1,2-ditetradecanoyl-sn-glycerol 3-phosphate  (cytosol)
   Genes: WP_067477791.1

19. CDP-diacylglycerol synthetase (n-C14:0) (DASYN140), EC 2.7.7.41
   CTP + H+ + 1,2-ditetradecanoyl-sn-glycerol 3-phosphate => CDP-1,2-ditetradecanoylglycerol + Diphosphate  (cytosol)
   Genes: WP_067478463.1

20. Phosphatidylglycerol synthase (n-C14:0) (PGSA140)
   CDP-1,2-ditetradecanoylglycerol + Glycerol 3-phosphate => CMP + H+ + Phosphatidylglycerophosphate (ditetradecanoyl, n-C14:0)  (cytosol)

21. Diacylglycerol kinase (n-C14:1) (DAGK141)
   1,2-Diacyl-sn-glycerol (ditetradec-7-enoyl, n-C14:1) + ATP => ADP + H+ + 1,2-ditetradec-7-enoyl-sn-glycerol 3-phosphate  (cytosol)
   Genes: WP_067477791.1

22. CDP-diacylglycerol synthetase (n-C14:1) (DASYN141), EC 2.7.7.41
   CTP + H+ + 1,2-ditetradec-7-enoyl-sn-glycerol 3-phosphate => CDP-1,2-ditetradec-7-enoylglycerol + Diphosphate  (cytosol)
   Genes: WP_067478463.1

23. Phosphatidylglycerol synthase (n-C14:1) (PGSA141)
   CDP-1,2-ditetradec-7-enoylglycerol + Glycerol 3-phosphate => CMP + H+ + Phosphatidylglycerophosphate (ditetradec-7-enoyl, n-C14:1)  (cytosol)

24. Phosphatidylglycerol phosphate phosphatase (n-C14:1) (PGPP141)
   H2O + Phosphatidylglycerophosphate (ditetradec-7-enoyl, n-C14:1) => Phosphatidylglycerol (ditetradec-7-enoyl, n-C14:1) + Phosphate  (cytosol)

25. Diacylglycerol kinase (n-C16:1) (DAGK161)
   1,2-Diacyl-sn-glycerol (dihexadec-9-enoyl, n-C16:1) + ATP => ADP + H+ + 1,2-dihexadec-9-enoyl-sn-glycerol 3-phosphate  (cytosol)
   Genes: WP_067477791.1

26. CDP-diacylglycerol synthetase (n-C16:1) (DASYN161), EC 2.7.7.41
   CTP + H+ + 1,2-dihexadec-9-enoyl-sn-glycerol 3-phosphate => CDP-1,2-dihexadec-9-enoylglycerol + Diphosphate  (cytosol)
   Genes: WP_067478463.1

27. Phosphatidylglycerol synthase (n-C16:1) (PGSA161), EC 2.7.8.5
   CDP-1,2-dihexadec-9-enoylglycerol + Glycerol 3-phosphate => CMP + H+ + Phosphatidylglycerophosphate (dihexadec-9-enoyl, n-C16:1)  (cytosol)

28. Phosphatidylglycerol phosphate phosphatase (n-C16:1) (PGPP161), EC 3.1.3.27
   H2O + Phosphatidylglycerophosphate (dihexadec-9-enoyl, n-C16:1) => Phosphatidylglycerol (dihexadec-9-enoyl, n-C16:1) + Phosphate  (cytosol)

29. Diacylglycerol kinase (n-C18:0) (DAGK180)
   1,2-Diacyl-sn-glycerol (dioctadecanoyl, n-C18:0) + ATP => ADP + H+ + 1,2-dioctadecanoyl-sn-glycerol 3-phosphate  (cytosol)
   Genes: WP_067477791.1

30. CDP-diacylglycerol synthetase (n-C18:0) (DASYN180), EC 2.7.7.41
   CTP + H+ + 1,2-dioctadecanoyl-sn-glycerol 3-phosphate => CDP-1,2-dioctadecanoylglycerol + Diphosphate  (cytosol)
   Genes: WP_067478463.1

31. Phosphatidylglycerol synthase (n-C18:0) (PGSA180), EC 2.7.8.5
   CDP-1,2-dioctadecanoylglycerol + Glycerol 3-phosphate => CMP + H+ + Phosphatidylglycerophosphate (dioctadecanoyl, n-C18:0)  (cytosol)

32. Phosphatidylglycerol phosphate phosphatase (n-C18:0) (PGPP180), EC 3.1.3.27
   H2O + Phosphatidylglycerophosphate (dioctadecanoyl, n-C18:0) => Phosphatidylglycerol (dioctadecanoyl, n-C18:0) + Phosphate  (cytosol)

33. Diacylglycerol kinase (n-C18:1) (DAGK181)
   1,2-Diacyl-sn-glycerol (dioctadec-11-enoyl, n-C18:1) + ATP => ADP + H+ + 1,2-dioctadec-11-enoyl-sn-glycerol 3-phosphate  (cytosol)
   Genes: WP_067477791.1

34. CDP-diacylglycerol synthetase (n-C18:1) (DASYN181), EC 2.7.7.41
   CTP + H+ + 1,2-dioctadec-11-enoyl-sn-glycerol 3-phosphate => CDP-1,2-dioctadec-11-enoylglycerol + Diphosphate  (cytosol)
   Genes: WP_067478463.1

35. Phosphatidylglycerol synthase (n-C18:1) (PGSA181), EC 2.7.8.5
   CDP-1,2-dioctadec-11-enoylglycerol + Glycerol 3-phosphate => CMP + H+ + Phosphatidylglycerophosphate (dioctadec-11-enoyl, n-C18:1)  (cytosol)

36. Phosphatidylglycerol phosphate phosphatase (n-C18:1) (PGPP181), EC 3.1.3.27
   H2O + Phosphatidylglycerophosphate (dioctadec-11-enoyl, n-C18:1) => Phosphatidylglycerol (dioctadec-11-enoyl, n-C18:1) + Phosphate  (cytosol)

37. Lysophospholipase L2 (2-acylglycerophosphotidate, n-C18:0) (LPLIPAL2A180), EC 3.1.1.5
   2-octadecanoyl-sn-glycerol 3-phosphate + H2O => Glycerol 3-phosphate + 2 H+ + Octadecanoate (n-C18:0)  (cytosol)

38. Glycerol-3-phosphate acyltransferase (C14:0) (G3PAT140), EC 2.3.1.15
   Glycerol 3-phosphate + Myristoyl-ACP (n-C14:0ACP) => 1-tetradecanoyl-sn-glycerol 3-phosphate + Acyl carrier protein  (cytosol)

39. 1-tetradecanoyl-sn-glycerol 3-phosphate O-acyltransferase (n-C14:0) (AGPAT140), EC 2.3.1.51
   1-tetradecanoyl-sn-glycerol 3-phosphate + Myristoyl-ACP (n-C14:0ACP) => Acyl carrier protein + 1,2-ditetradecanoyl-sn-glycerol 3-phosphate  (cytosol)
   Genes: WP_067472088.1

40. Glycerol-3-phosphate acyltransferase (C16:0) (G3PAT160), EC 2.3.1.15
   Glycerol 3-phosphate + Palmitoyl-ACP (n-C16:0ACP) => 1-hexadecanoyl-sn-glycerol 3-phosphate + Acyl carrier protein  (cytosol)

41. 1-hexadecanoyl-sn-glycerol 3-phosphate O-acyltransferase (n-C16:0) (AGPAT160), EC 2.3.1.51
   1-hexadecanoyl-sn-glycerol 3-phosphate + Palmitoyl-ACP (n-C16:0ACP) => Acyl carrier protein + 1,2-dihexadecanoyl-sn-glycerol 3-phosphate  (cytosol)
   Genes: WP_067472088.1 or WP_067473198.1 or WP_067476972.1 or WP_083657611.1

42. CDP-diacylglycerol synthetase (n-C16:0) (DASYN160), EC 2.7.7.41
   CTP + H+ + 1,2-dihexadecanoyl-sn-glycerol 3-phosphate => CDP-1,2-dihexadecanoylglycerol + Diphosphate  (cytosol)
   Genes: WP_067471770.1 or WP_067478463.1

43. Phosphatidylglycerol synthase (n-C16:0) (PGSA160), EC 2.7.8.5
   CDP-1,2-dihexadecanoylglycerol + Glycerol 3-phosphate => CMP + H+ + Phosphatidylglycerophosphate (dihexadecanoyl, n-C16:0)  (cytosol)
   Genes: WP_082908301.1 or WP_082908322.1

44. Phosphatidylglycerol phosphate phosphatase (n-C16:0) (PGPP160), EC 3.1.3.27
   H2O + Phosphatidylglycerophosphate (dihexadecanoyl, n-C16:0) => Phosphatidylglycerol (dihexadecanoyl, n-C16:0) + Phosphate  (cytosol)

45. Phosphatidylserine syntase (n-C16:0) (PSSA160), EC 2.7.8.8
   CDP-1,2-dihexadecanoylglycerol + L-Serine => CMP + H+ + Phosphatidylserine (dihexadecanoyl, n-C16:0)  (cytosol)

46. Phosphatidylserine decarboxylase (n-C16:0) (PSD160), EC 4.1.1.65
   H+ + Phosphatidylserine (dihexadecanoyl, n-C16:0) => CO2 + Phosphatidylethanolamine (dihexadecanoyl, n-C16:0)  (cytosol)

47. Glycerol-3-phosphate acyltransferase (C16:1) (G3PAT161), EC 2.3.1.15
   Glycerol 3-phosphate + Cis-hexadec-9-enoyl-[acyl-carrier protein] (n-C16:1) => 1-hexadec-9-enoyl-sn-glycerol 3-phosphate + Acyl carrier protein  (cytosol)

48. 1-hexadec-7-enoyl-sn-glycerol 3-phosphate O-acyltransferase (n-C16:1) (AGPAT161), EC 2.3.1.51
   1-hexadec-9-enoyl-sn-glycerol 3-phosphate + Cis-hexadec-9-enoyl-[acyl-carrier protein] (n-C16:1) => Acyl carrier protein + 1,2-dihexadec-9-enoyl-sn-glycerol 3-phosphate  (cytosol)
   Genes: WP_067472088.1 or WP_067476972.1

49. Glycerol-3-phosphate acyltransferase (C18:0) (G3PAT180), EC 2.3.1.15
   Glycerol 3-phosphate + Octadecanoyl-ACP (n-C18:0ACP) => 1-octadecanoyl-sn-glycerol 3-phosphate + Acyl carrier protein  (cytosol)

50. 1-octadecanoyl-sn-glycerol 3-phosphate O-acyltransferase (n-C18:0) (AGPAT180), EC 2.3.1.51
   1-octadecanoyl-sn-glycerol 3-phosphate + Octadecanoyl-ACP (n-C18:0ACP) => Acyl carrier protein + 1,2-dioctadecanoyl-sn-glycerol 3-phosphate  (cytosol)
   Genes: WP_067472088.1 or WP_067476972.1

51. Glycerol-3-phosphate dehydrogenase (NAD) (G3PD1), EC 1.1.1.94
   Glycerol 3-phosphate + NAD+ <=> Dihydroxyacetone phosphate + H+ + NADH  (cytosol)
   Genes: WP_067476362.1 or WP_067477059.1 or WP_067477896.1

52. 2-acyl-glycerophospho-ethanolamine acyltransferase (n-C18:0) (2AGPEAT180), EC 2.3.1.40
   2-Acyl-sn-glycero-3-phosphoethanolamine (n-C18:0) + ATP + Octadecanoate (n-C18:0) => AMP + Phosphatidylethanolamine (dioctadecanoyl, n-C18:0) + Diphosphate  (cytosol)
   Genes: WP_075844887.1

53. Lysophospholipase L2 (2-acylglycerophosphoethanolamine, n-C16:0) (LPLIPAL2E160), EC 3.1.1.5
   2-Acyl-sn-glycero-3-phosphoethanolamine (n-C16:0) + H2O => Sn-Glycero-3-phosphoethanolamine + H+ + Hexadecanoate (n-C16:0)  (cytosol)
   Genes: WP_082908386.1

54. Glycerophosphodiester phosphodiesterase (Glycerophosphoethanolamine) (GPDDA2), EC 3.1.4.46
   Sn-Glycero-3-phosphoethanolamine + H2O => Ethanolamine + Glycerol 3-phosphate + H+  (cytosol)
   Genes: WP_082908561.1 or WP_082908673.1

55. 2-acyl-glycerophospho-ethanolamine acyltransferase (n-C16:0) (2AGPEAT160), EC 2.3.1.40
   2-Acyl-sn-glycero-3-phosphoethanolamine (n-C16:0) + ATP + Hexadecanoate (n-C16:0) => AMP + Phosphatidylethanolamine (dihexadecanoyl, n-C16:0) + Diphosphate  (cytosol)
   Genes: WP_075844887.1

56. Phosphatidylglycerol phosphate phosphatase (periplasm, n-C14:0) (PGPP120pp), EC 3.1.3.27
   H2O + Phosphatidylglycerophosphate (didodecanoyl, n-C12:0) => Phosphatidylglycerol (didodecanoyl, n-C12:0) + Phosphate  (periplasm)

57. Cardiolipin synthase (periplasmic, n-C12:0) (CLPNS120pp)
   2 Phosphatidylglycerol (didodecanoyl, n-C12:0) <=> Cardiolipin (tetradodecanoyl, n-C12:0) + Glycerol  (periplasm)
   Genes: WP_067475296.1

58. Cardiolipin hydrolase (periplasm, n-C12:0) (CLPNH120pp)
   Cardiolipin (tetradodecanoyl, n-C12:0) + H2O => H+ + 1,2-didodecanoyl-sn-glycerol 3-phosphate + Phosphatidylglycerol (didodecanoyl, n-C12:0)  (periplasm)

59. Phosphatidate phosphatase (periplasmic, n-C12:0) (PAPA120pp)
   H2O + 1,2-didodecanoyl-sn-glycerol 3-phosphate => 1,2-Diacyl-sn-glycerol (didodecanoyl, n-C12:0) + Phosphate  (periplasm)

60. Cardiolipin synthase (periplasmic, n-C14:0) (CLPNS140pp)
   2 Phosphatidylglycerol (ditetradecanoyl, n-C14:0) <=> Cardiolipin (tetratetradecanoyl, n-C14:0) + Glycerol  (periplasm)
   Genes: WP_067475296.1

61. Cardiolipin hydrolase (periplasm, n-C14:0) (CLPNH140pp)
   Cardiolipin (tetratetradecanoyl, n-C14:0) + H2O => H+ + 1,2-ditetradecanoyl-sn-glycerol 3-phosphate + Phosphatidylglycerol (ditetradecanoyl, n-C14:0)  (periplasm)

62. Phosphatidate phosphatase (periplasmic, n-C14:0) (PAPA140pp)
   H2O + 1,2-ditetradecanoyl-sn-glycerol 3-phosphate => 1,2-Diacyl-sn-glycerol (ditetradecanoyl, n-C14:0) + Phosphate  (periplasm)

63. Phospholipase A2 (phosphatidate, n-C14:0) (periplasm) (PLIPA2A140pp), EC 3.1.1.4
   H2O + 1,2-ditetradecanoyl-sn-glycerol 3-phosphate => 1-tetradecanoyl-sn-glycerol 3-phosphate + H+ + Tetradecanoate (n-C14:0)  (periplasm)

64. Lysophospholipase L1 (2-acylglycerophosphotidate, n-C14:0) (periplasm) (LPLIPAL1A140pp), EC 3.1.1.5
   1-tetradecanoyl-sn-glycerol 3-phosphate + H2O => Glycerol 3-phosphate + H+ + Tetradecanoate (n-C14:0)  (periplasm)

65. Phospholipase A1 (phosphatidylglycerol, n-C14:0) (periplasm) (PLIPA1G140pp)
   H2O + Phosphatidylglycerol (ditetradecanoyl, n-C14:0) => 2-Acyl-sn-glycero-3-phosphoglycerol (n-C14:0) + H+ + Tetradecanoate (n-C14:0)  (periplasm)

66. Cardiolipin synthase (periplasmic, n-C14:1) (CLPNS141pp)
   2 Phosphatidylglycerol (ditetradec-7-enoyl, n-C14:1) <=> Cardiolipin (tetratetradec-7-enoyl, n-C14:1) + Glycerol  (periplasm)
   Genes: WP_067475296.1

67. Cardiolipin hydrolase (periplasm, n-C14:1) (CLPNH141pp)
   Cardiolipin (tetratetradec-7-enoyl, n-C14:1) + H2O => H+ + 1,2-ditetradec-7-enoyl-sn-glycerol 3-phosphate + Phosphatidylglycerol (ditetradec-7-enoyl, n-C14:1)  (periplasm)

68. Phosphatidate phosphatase (periplasmic, n-C14:1) (PAPA141pp)
   H2O + 1,2-ditetradec-7-enoyl-sn-glycerol 3-phosphate => 1,2-Diacyl-sn-glycerol (ditetradec-7-enoyl, n-C14:1) + Phosphate  (periplasm)

69. Cardiolipin synthase (periplasmic, n-C16:0) (CLPNS160pp)
   2 Phosphatidylglycerol (dihexadecanoyl, n-C16:0) <=> Cardiolipin (tetrahexadecanoyl, n-C16:0) + Glycerol  (periplasm)
   Genes: WP_067475296.1

70. Cardiolipin hydrolase (periplasm, n-C16:0) (CLPNH160pp)
   Cardiolipin (tetrahexadecanoyl, n-C16:0) + H2O => H+ + 1,2-dihexadecanoyl-sn-glycerol 3-phosphate + Phosphatidylglycerol (dihexadecanoyl, n-C16:0)  (periplasm)

71. Phospholipase A2 (phosphatidate, n-C16:0) (periplasm) (PLIPA2A160pp), EC 3.1.1.4
   H2O + 1,2-dihexadecanoyl-sn-glycerol 3-phosphate => 1-hexadecanoyl-sn-glycerol 3-phosphate + H+ + Hexadecanoate (n-C16:0)  (periplasm)

72. Lysophospholipase L1 (2-acylglycerophosphotidate, n-C16:0) (periplasm) (LPLIPAL1A160pp), EC 3.1.1.5
   1-hexadecanoyl-sn-glycerol 3-phosphate + H2O => Glycerol 3-phosphate + H+ + Hexadecanoate (n-C16:0)  (periplasm)

73. Cardiolipin synthase (periplasmic, n-C16:1) (CLPNS161pp)
   2 Phosphatidylglycerol (dihexadec-9-enoyl, n-C16:1) <=> Cardiolipin (tetrahexadec-9-enoyl, n-C16:1) + Glycerol  (periplasm)
   Genes: WP_067475296.1

74. Cardiolipin hydrolase (periplasm, n-C16:1) (CLPNH161pp)
   Cardiolipin (tetrahexadec-9-enoyl, n-C16:1) + H2O => H+ + 1,2-dihexadec-9-enoyl-sn-glycerol 3-phosphate + Phosphatidylglycerol (dihexadec-9-enoyl, n-C16:1)  (periplasm)

75. Phosphatidate phosphatase (periplasmic, n-C16:1) (PAPA161pp)
   H2O + 1,2-dihexadec-9-enoyl-sn-glycerol 3-phosphate => 1,2-Diacyl-sn-glycerol (dihexadec-9-enoyl, n-C16:1) + Phosphate  (periplasm)

76. Phospholipase A2 (phosphatidate, n-C16:1) (periplasm) (PLIPA2A161pp)
   H2O + 1,2-dihexadec-9-enoyl-sn-glycerol 3-phosphate => 1-hexadec-9-enoyl-sn-glycerol 3-phosphate + H+ + Hexadecenoate (n-C16:1)  (periplasm)

77. Lysophospholipase L1 (2-acylglycerophosphotidate, n-C16:1) (periplasm) (LPLIPAL1A161pp)
   1-hexadec-9-enoyl-sn-glycerol 3-phosphate + H2O => Glycerol 3-phosphate + H+ + Hexadecenoate (n-C16:1)  (periplasm)

78. Cardiolipin synthase (periplasmic, n-C18:0) (CLPNS180pp)
   2 Phosphatidylglycerol (dioctadecanoyl, n-C18:0) <=> Cardiolipin (tetraoctadecanoyl, n-C18:0) + Glycerol  (periplasm)
   Genes: WP_067475296.1

79. Cardiolipin hydrolase (periplasm, n-C18:0) (CLPNH180pp)
   Cardiolipin (tetraoctadecanoyl, n-C18:0) + H2O => H+ + 1,2-dioctadecanoyl-sn-glycerol 3-phosphate + Phosphatidylglycerol (dioctadecanoyl, n-C18:0)  (periplasm)

80. Phosphatidate phosphatase (periplasmic, n-C18:0) (PAPA180pp)
   H2O + 1,2-dioctadecanoyl-sn-glycerol 3-phosphate => 1,2-Diacyl-sn-glycerol (dioctadecanoyl, n-C18:0) + Phosphate  (periplasm)

81. Phospholipase A1 (phosphatidate, n-C18:0) (periplasm) (PLIPA1A180pp), EC 3.1.1.32
   H2O + 1,2-dioctadecanoyl-sn-glycerol 3-phosphate => 2-octadecanoyl-sn-glycerol 3-phosphate + Octadecanoate (n-C18:0)  (periplasm)

82. Phospholipase A2 (phosphatidate, n-C18:0) (periplasm) (PLIPA2A180pp), EC 3.1.1.4
   H2O + 1,2-dioctadecanoyl-sn-glycerol 3-phosphate => 1-octadecanoyl-sn-glycerol 3-phosphate + H+ + Octadecanoate (n-C18:0)  (periplasm)

83. Lysophospholipase L1 (2-acylglycerophosphotidate, n-C18:0) (periplasm) (LPLIPAL1A180pp), EC 3.1.1.5
   1-octadecanoyl-sn-glycerol 3-phosphate + H2O => Glycerol 3-phosphate + H+ + Octadecanoate (n-C18:0)  (periplasm)

84. Cardiolipin synthase (periplasmic, n-C18:1) (CLPNS181pp)
   2 Phosphatidylglycerol (dioctadec-11-enoyl, n-C18:1) <=> Cardiolipin (tetraoctadec-11-enoyl, n-C18:1) + Glycerol  (periplasm)
   Genes: WP_067475296.1

85. Cardiolipin hydrolase (periplasm, n-C18:1) (CLPNH181pp)
   Cardiolipin (tetraoctadec-11-enoyl, n-C18:1) + H2O => H+ + 1,2-dioctadec-11-enoyl-sn-glycerol 3-phosphate + Phosphatidylglycerol (dioctadec-11-enoyl, n-C18:1)  (periplasm)

86. Phosphatidate phosphatase (periplasmic, n-C18:1) (PAPA181pp)
   H2O + 1,2-dioctadec-11-enoyl-sn-glycerol 3-phosphate => 1,2-Diacyl-sn-glycerol (dioctadec-11-enoyl, n-C18:1) + Phosphate  (periplasm)

87. Phosphatidylglycerol phosphate phosphatase (periplasm, n-C14:0) (PGPP140pp)
   H2O + Phosphatidylglycerophosphate (ditetradecanoyl, n-C14:0) => Phosphatidylglycerol (ditetradecanoyl, n-C14:0) + Phosphate  (periplasm)

88. Phosphatidylglycerol phosphate phosphatase (periplasm, n-C14:1) (PGPP141pp)
   H2O + Phosphatidylglycerophosphate (ditetradec-7-enoyl, n-C14:1) => Phosphatidylglycerol (ditetradec-7-enoyl, n-C14:1) + Phosphate  (periplasm)

89. Phosphatidylglycerol phosphate phosphatase (periplasm, n-C16:0) (PGPP160pp), EC 3.1.3.27
   H2O + Phosphatidylglycerophosphate (dihexadecanoyl, n-C16:0) => Phosphatidylglycerol (dihexadecanoyl, n-C16:0) + Phosphate  (periplasm)

90. Phosphatidylglycerol phosphate phosphatase (periplasm, n-C16:1) (PGPP161pp), EC 3.1.3.27
   H2O + Phosphatidylglycerophosphate (dihexadec-9-enoyl, n-C16:1) => Phosphatidylglycerol (dihexadec-9-enoyl, n-C16:1) + Phosphate  (periplasm)

91. Phosphatidylglycerol phosphate phosphatase (periplasm, n-C18:0) (PGPP180pp), EC 3.1.3.27
   H2O + Phosphatidylglycerophosphate (dioctadecanoyl, n-C18:0) => Phosphatidylglycerol (dioctadecanoyl, n-C18:0) + Phosphate  (periplasm)

92. Phosphatidylglycerol phosphate phosphatase (periplasm, n-C18:1) (PGPP181pp), EC 3.1.3.27
   H2O + Phosphatidylglycerophosphate (dioctadec-11-enoyl, n-C18:1) => Phosphatidylglycerol (dioctadec-11-enoyl, n-C18:1) + Phosphate  (periplasm)

93. Phospholipase A1 (phosphatidylethanolamine, n-C12:0) (periplasm) (PLIPA1E120pp)
   H2O + Phosphatidylethanolamine (didodecanoyl, n-C12:0) => 2-Acyl-sn-glycero-3-phosphoethanolamine (n-C12:0) + Dodecanoate (n-C12:0) + H+  (periplasm)

94. Phospholipase A1 (phosphatidylethanolamine, n-C14:0) (periplasm) (PLIPA1E140pp)
   H2O + Phosphatidylethanolamine (ditetradecanoyl, n-C14:0) => 2-Acyl-sn-glycero-3-phosphoethanolamine (n-C14:0) + H+ + Tetradecanoate (n-C14:0)  (periplasm)

95. Phospholipase A1 (phosphatidylethanolamine, n-C14:1) (periplasm) (PLIPA1E141pp)
   H2O + Phosphatidylethanolamine (ditetradec-7-enoyl, n-C14:1) => 2-Acyl-sn-glycero-3-phosphoethanolamine (n-C14:1) + H+ + Tetradecenoate (n-C14:1)  (periplasm)

96. Phospholipase A1 (phosphatidylethanolamine, n-C16:0) (periplasm) (PLIPA1E160pp), EC 3.1.1.32
   H2O + Phosphatidylethanolamine (dihexadecanoyl, n-C16:0) => 2-Acyl-sn-glycero-3-phosphoethanolamine (n-C16:0) + H+ + Hexadecanoate (n-C16:0)  (periplasm)

97. Phospholipase A1 (phosphatidylethanolamine, n-C16:1) (periplasm) (PLIPA1E161pp)
   H2O + Phosphatidylethanolamine (dihexadec-9enoyl, n-C16:1) => 2-Acyl-sn-glycero-3-phosphoethanolamine (n-C16:1) + H+ + Hexadecenoate (n-C16:1)  (periplasm)

98. Phospholipase A1 (phosphatidylethanolamine, n-C18:0) (periplasm) (PLIPA1E180pp), EC 3.1.1.32
   H2O + Phosphatidylethanolamine (dioctadecanoyl, n-C18:0) => 2-Acyl-sn-glycero-3-phosphoethanolamine (n-C18:0) + H+ + Octadecanoate (n-C18:0)  (periplasm)

99. Phospholipase A1 (phosphatidylethanolamine, n-C18:1) (periplasm) (PLIPA1E181pp)
   H2O + Phosphatidylethanolamine (dioctadec-11-enoyl, n-C18:1) => 2-Acyl-sn-glycero-3-phosphoethanolamine (n-C18:1) + H+ + Octadecenoate (n-C18:1)  (periplasm)

100. Sulfite reductase (SO3R)
   5 H+ + 3 NADH + Sulfite => 3 H2O + Hydrogen sulfide + 3 NAD+  (cytosol)

101. CDP-Diacylglycerol pyrophostatase (C16:0, C19:0) (CDAPPA160190)
   H2O + Cdp diacylglycerol (C16:0, C19:0) => CMP + 2 H+ + 1,2-sn-glycerol 3-phosphate  (cytosol)

102. CDP-diacylglycerol synthetase (C16:0, C19:0) (DASYN160190)
   CTP + H+ + 1,2-sn-glycerol 3-phosphate => Diphosphate + Cdp diacylglycerol (C16:0, C19:0)  (cytosol)
   Genes: WP_067471770.1

103. CDAPPA190
   H2O + Cdp diacylglycerol (C19:0, C19:0) => CMP + 2 H+ + 1,2-sn-glycerol 3-phosphate  (cytosol)

104. DASYN190190
   CTP + H+ + 1,2-sn-glycerol 3-phosphate => Diphosphate + Cdp diacylglycerol (C19:0, C19:0)  (cytosol)
   Genes: WP_067471770.1